Organism: Erigeron canadensis
Source: MapMan bin assignment (PLAZA 5.0)

Genes assigned to this bin (5):
ECA232G2591, ECA232G3843, ECA233G4457, ECA240G2377, ECA247G2450

MapMan bin: Phytohormone action > cytokinin > perception and signal transduction > signal transducer (AHP)
Identifier: 11.4.2.2
Parent bin: Phytohormone action > cytokinin > perception and signal transduction
